A KEGG organism pathway
Organism: Pseudonocardia dioxanivorans (Prokaryotes > Bacteria > Actinomycetota > Pseudonocardia)
Projected from a reference pathway through KEGG orthologs, so not all of it need apply to this organism.

Reactions
* L-Tyrosine => L-Tyrosyl-tRNA(Tyr). ATP + L-Tyrosine + tRNA(Tyr) <=> AMP + Diphosphate + L-Tyrosyl-tRNA(Tyr) (R02918, EC 6.1.1.1). Catalysed by tyrosyl-tRNA synthetase: Psed_4212.
* L-Alanine => L-Alanyl-tRNA. ATP + L-Alanine + tRNA(Ala) <=> AMP + Diphosphate + L-Alanyl-tRNA (R03038, EC 6.1.1.7). Catalysed by alanyl-tRNA synthetase: Psed_3543, Psed_0280.
* L-Arginine => L-Arginyl-tRNA(Arg). ATP + L-Arginine + tRNA(Arg) <=> AMP + Diphosphate + L-Arginyl-tRNA(Arg) (R03646, EC 6.1.1.19). Catalysed by arginyl-tRNA synthetase: Psed_1662.
* L-Asparaginyl-tRNA(Asn) => L-Aspartyl-tRNA(Asn). L-Asparaginyl-tRNA(Asn) + L-Glutamate + Orthophosphate + ADP <=> L-Aspartyl-tRNA(Asn) + L-Glutamine + ATP + H2O (R04212, EC 6.3.5.6). Catalysed by aspartyl-tRNA(Asn)/glutamyl-tRNA(Gln) amidotransferase subunit A: Psed_6205, Psed_6728, Psed_0332, Psed_1033, Psed_1795, Psed_3031, Psed_4152, Psed_4641, Psed_4642, Psed_5950, Psed_6736; aspartyl-tRNA(Asn)/glutamyl-tRNA(Gln) amidotransferase subunit B: Psed_1796; aspartyl-tRNA(Asn)/glutamyl-tRNA(Gln) amidotransferase subunit C: Psed_1794.
* L-Cysteine => L-Cysteinyl-tRNA(Cys). ATP + L-Cysteine + tRNA(Cys) <=> AMP + Diphosphate + L-Cysteinyl-tRNA(Cys) (R03650, EC 6.1.1.16). Catalysed by cysteinyl-tRNA synthetase: Psed_6098, Psed_4691.
* Glutaminyl-tRNA => L-Glutamyl-tRNA(Gln). Glutaminyl-tRNA + L-Glutamate + Orthophosphate + ADP <=> L-Glutamyl-tRNA(Gln) + L-Glutamine + ATP + H2O (R03905, EC 6.3.5.7). Catalysed by aspartyl-tRNA(Asn)/glutamyl-tRNA(Gln) amidotransferase subunit A: Psed_6205, Psed_6728, Psed_0332, Psed_1033, Psed_1795, Psed_3031, Psed_4152, Psed_4641, Psed_4642, Psed_5950, Psed_6736; aspartyl-tRNA(Asn)/glutamyl-tRNA(Gln) amidotransferase subunit B: Psed_1796; aspartyl-tRNA(Asn)/glutamyl-tRNA(Gln) amidotransferase subunit C: Psed_1794.
* Glycine => Glycyl-tRNA(Gly). ATP + Glycine + tRNA(Gly) <=> AMP + Diphosphate + Glycyl-tRNA(Gly) (R03654, EC 6.1.1.14). Catalysed by glycyl-tRNA synthetase: Psed_4468.
* L-Histidine => L-Histidyl-tRNA(His). ATP + L-Histidine + tRNA(His) <=> AMP + Diphosphate + L-Histidyl-tRNA(His) (R03655, EC 6.1.1.21). Catalysed by histidyl-tRNA synthetase: Psed_3575.
* L-Isoleucine => L-Isoleucyl-tRNA(Ile). ATP + L-Isoleucine + tRNA(Ile) <=> AMP + Diphosphate + L-Isoleucyl-tRNA(Ile) (R03656, EC 6.1.1.5). Catalysed by isoleucyl-tRNA synthetase: Psed_2816.
* L-Leucine => L-Leucyl-tRNA. ATP + L-Leucine + tRNA(Leu) <=> AMP + Diphosphate + L-Leucyl-tRNA (R03657, EC 6.1.1.4). Catalysed by leucyl-tRNA synthetase: Psed_6668.
* L-Lysine => L-Lysyl-tRNA. ATP + L-Lysine + tRNA(Lys) <=> AMP + Diphosphate + L-Lysyl-tRNA (R03658, EC 6.1.1.6). Catalysed by lysyl-tRNA synthetase, class II: Psed_6116, Psed_3896.
* L-Methionine => L-Methionyl-tRNA. ATP + L-Methionine + tRNA(Met) <=> AMP + Diphosphate + L-Methionyl-tRNA (R03659, EC 6.1.1.10). Catalysed by methionyl-tRNA synthetase: Psed_0833.
* L-Methionyl-tRNA + 10-Formyltetrahydrofolate <=> Tetrahydrofolate + N-Formylmethionyl-tRNA (R03940, EC 2.1.2.9). Catalysed by methionyl-tRNA formyltransferase: Psed_3433, Psed_3996.
* L-Phenylalanine => L-Phenylalanyl-tRNA(Phe). ATP + L-Phenylalanine + tRNA(Phe) <=> AMP + Diphosphate + L-Phenylalanyl-tRNA(Phe) (R03660, EC 6.1.1.20). Catalysed by phenylalanyl-tRNA synthetase alpha chain: Psed_3839; phenylalanyl-tRNA synthetase beta chain: Psed_3838.
* L-Proline => L-Prolyl-tRNA(Pro). ATP + L-Proline + tRNA(Pro) <=> AMP + Diphosphate + L-Prolyl-tRNA(Pro) (R03661, EC 6.1.1.15). Catalysed by prolyl-tRNA synthetase: Psed_4682.
* L-Serine => L-Seryl-tRNA(Ser). ATP + L-Serine + tRNA(Ser) <=> AMP + Diphosphate + L-Seryl-tRNA(Ser) (R03662, EC 6.1.1.11). Catalysed by seryl-tRNA synthetase: Psed_5653.
* L-Threonine => L-Threonyl-tRNA(Thr). ATP + L-Threonine + tRNA(Thr) <=> AMP + Diphosphate + L-Threonyl-tRNA(Thr) (R03663, EC 6.1.1.3). Catalysed by threonyl-tRNA synthetase: Psed_3613.
* L-Tryptophan => L-Tryptophanyl-tRNA(Trp). ATP + L-Tryptophan + tRNA(Trp) <=> AMP + Diphosphate + L-Tryptophanyl-tRNA(Trp) (R03664, EC 6.1.1.2). Catalysed by tryptophanyl-tRNA synthetase: Psed_5302, Psed_1923.
* L-Valine => L-Valyl-tRNA(Val). ATP + L-Valine + tRNA(Val) <=> AMP + Diphosphate + L-Valyl-tRNA(Val) (R03665, EC 6.1.1.9). Catalysed by valyl-tRNA synthetase: Psed_1973.
* L-Aspartate => L-Aspartyl-tRNA(Asp). tRNA(Asp) + L-Aspartate + ATP <=> L-Aspartyl-tRNA(Asp) + Diphosphate + AMP (R05577, EC 6.1.1.12). Catalysed by aspartyl-tRNA synthetase: Psed_3570.
* L-Glutamate => L-Glutamyl-tRNA(Glu). tRNA(Glu) + L-Glutamate + ATP <=> L-Glutamyl-tRNA(Glu) + Diphosphate + AMP (R05578, EC 6.1.1.17). Catalysed by glutamyl-tRNA synthetase: Psed_1829.
* L-Serine => L-Seryl-tRNA(Sec). ATP + L-Serine + tRNA(Sec) <=> AMP + Diphosphate + L-Seryl-tRNA(Sec) (R08218, EC 6.1.1.11). Catalysed by seryl-tRNA synthetase: Psed_5653.
* L-Seryl-tRNA(Sec) => L-Selenocysteinyl-tRNA(Sec). L-Seryl-tRNA(Sec) + Selenophosphoric acid <=> L-Selenocysteinyl-tRNA(Sec) + Orthophosphate (R08219, EC 2.9.1.1). Catalysed by L-seryl-tRNA(Ser) seleniumtransferase: Psed_1533.

Other genes on the map
* Psed_R0020: tRNA-Ala [K14218]
* Psed_R0025: tRNA-Ala [K14218]
* Psed_R0002: tRNA-Ala [K14218]
* Psed_R0006: tRNA-Arg [K14219]
* Psed_R0048: tRNA-Arg [K14219]
* Psed_R0019: tRNA-Arg [K14219]
* Psed_R0027: tRNA-Arg [K14219]
* Psed_R0044: tRNA-Asn [K14220]
* Psed_R0017: tRNA-Asp [K14221]
* Psed_R0033: tRNA-Cys [K14222]
* Psed_R0028: tRNA-Gln [K14223]
* Psed_R0021: tRNA-Gln [K14223]
* Psed_R0016: tRNA-Glu [K14224]
* Psed_R0029: tRNA-Glu [K14224]
* Psed_R0058: tRNA-Gly [K14225]
* Psed_R0031: tRNA-Gly [K14225]
* Psed_R0012: tRNA-Gly [K14225]
* Psed_R0034: tRNA-Gly [K14225]
* Psed_R0049: tRNA-His [K14226]
* Psed_R0001: tRNA-Ile [K14227]
* Psed_R0042: tRNA-Leu [K14228]
* Psed_R0003: tRNA-Leu [K14228]
* Psed_R0026: tRNA-Leu [K14228]
* Psed_R0051: tRNA-Leu [K14228]
* Psed_R0022: tRNA-Leu [K14228]
* Psed_R0011: tRNA-Lys [K14229]
* Psed_R0050: tRNA-Lys [K14229]
* Psed_R0043: tRNA-Met [K14230]
* Psed_R0053: tRNA-Met [K14230]
* Psed_R0023: tRNA-Met [K14230]
* Psed_R0018: tRNA-Phe [K14231]
* Psed_R0010: tRNA-Pro [K14232]
* Psed_R0030: tRNA-Pro [K14232]
* Psed_R0038: tRNA-Pro [K14232]
* Psed_R0005: tRNA-Ser [K14233]
* Psed_R0007: tRNA-Ser [K14233]
* Psed_R0008: tRNA-Ser [K14233]
* Psed_R0004: tRNA-Ser [K14233]
* Psed_R0057: tRNA-Thr [K14234]
* Psed_R0056: tRNA-Thr [K14234]
* Psed_R0054: tRNA-Thr [K14234]
* Psed_R0052: tRNA-Trp [K14235]
* Psed_R0055: tRNA-Tyr [K14236]
* Psed_R0032: tRNA-Val [K14237]
* Psed_R0036: tRNA-Val [K14237]
* Psed_R0035: tRNA-Val [K14237]
* Psed_R0059: tRNA-Sec [K14238]

This pathway is Aminoacyl-tRNA biosynthesis - Pseudonocardia dioxanivorans.
KEGG pathway pdx00970
Class: Genetic Information Processing > Translation
